Organism: Rhizobacter terrae. Proteins placed by automatic annotation (unreviewed entries).

Sub-pathway: adenosylcobalamin from cob(II)yrinate a,c-diamide
Step 5 of 7: adenosylcobinamide-phosphate guanylyltransferase (EC 2.7.7.62); adenosylcobinamide kinase (EC 2.7.1.156). Genes: DZC73_05890 (A0A3N7K6N0)
  adenosylcob(III)inamide phosphate + GTP + H(+) = adenosylcob(III)inamide-GDP + diphosphate [RHEA:22712]
  adenosylcob(III)inamide + GTP = adenosylcob(III)inamide phosphate + GDP + H(+) [RHEA:15765]
  adenosylcob(III)inamide + ATP = adenosylcob(III)inamide phosphate + ADP + H(+) [RHEA:15769]
Step 7 of 7: adenosylcobinamide-GDP ribazoletransferase (EC 2.7.8.26). Genes: cobS (DZC73_05850, A0A3N7HVW2)
  alpha-ribazole 5'-phosphate + adenosylcob(III)inamide-GDP = adenosylcob(III)alamin 5'-phosphate + GMP + H(+) [RHEA:23560]
  alpha-ribazole + adenosylcob(III)inamide-GDP = adenosylcob(III)alamin + GMP + H(+) [RHEA:16049]

Not placed at a step:
Other members. Genes: cobD (DZC73_02635, A0A3N7HUE8), cobQ (DZC73_05865, A0A3N7HZI3)

Pathway: adenosylcobalamin biosynthesis (cofactor biosynthesis) in Rhizobacter terrae.
